Organism: Bacteroides graminisolvens DSM 19988 = JCM 15093
Category: Metabolite Pathway / Metabolic
Propagated by homology from SMP0000983

Reactions among these elements:
1. Water + cis-Aconitic acid <=> Isocitric acid; catalysed by aconitate hydratase
2. Water + cis-Aconitic acid <=> Citric acid; catalysed by aconitate hydratase
3. L-Malic acid + NAD => Oxalacetic acid + NADH + Hydrogen Ion; catalysed by malate dehydrogenase, Malate dehydrogenase
4. Oxalacetic acid + Water + Acetyl-CoA => Citric acid + Coenzyme A + Hydrogen Ion; catalysed by citrate synthase
5. Oxalacetic acid => Citric acid
6. cis-Aconitic acid => trans-Aconitic acid

Proteins:
Beta-galactosidase; Citrate synthase; 3-isopropylmalate dehydratase large subunit; aconitate hydratase; Malate dehydrogenase

Genes in the diagram:
JCM15093_716, JCM15093_3193, leuC, JCM15093_3195, mdh, JCM15093_2629

Compounds and other labels in the diagram:
Acetyl-CoA; cis-Aconitic acid; Citric acid; Coenzyme A; Glyoxylic acid; Hydrogen Ion; Hydroxypropanedioic acid; Isocitric acid; L-Malic acid; Magnesium; Malate ; NAD; NADH; Oxalacetic acid; Protein; Succinic acid; trans-Aconitic acid; Water

Summary:
The glyoxylate cycle starts with the interaction of Acetyl-Coa with a water molecule and Oxalacetic acid interact through a Citrate synthase resulting in a release of a coenzyme a and citric acid. The citric acid gets dehydrated through a citrate hydro-lyase resulting in the release of a water molecule and cis-Aconitic acid. The cis-Aconitic acid is then hydrated in an reversible reaction through an aconitate hydratase resulting in an Isocitric acid. The isocitric acid then interacts in a reversible reaction through isocitrate lyase resulting in the release of a succinic acid and a glyoxylic acid. The glyoxylic acid then reacts in a reversible reaction with an acetyl-coa, and a water molecule in a reversible reaction, resulting in a release of a coenzyme A, a hydrogen ion and an L-malic acid. The L-malic acid interacts in a reversible reaction through a NAD driven malate dehydrogenase resulting in the release of NADH, a hydrogen ion and an Oxalacetic acid.

Pathway: Secondary Metabolites: Glyoxylate Cycle (SMP0446344)